Organism: Trifolium pratense
Source: MapMan bin assignment (PLAZA 5.0)

Genes assigned to this bin (2):
- TPR.G26505
- TPR.G28010

MapMan bin: Protein translocation > mitochondrion > inner mitochondrion membrane TIM translocation system > component Pam16
Identifier: 23.2.3.1
Parent bin: Protein translocation > mitochondrion > inner mitochondrion membrane TIM translocation system
